One subsystem of Path2Models BMID000000140961, a genome-scale metabolic model of Burkholderia multivorans (strain ATCC 17616 / 249): 18 reactions and 23 genes.
The model assigns no subsystems; reactions are grouped by the KEGG pathway of their KEGG reaction, so a group may be only a fragment of its pathway. Arrows are two-way because the pipeline did not curate directions.

1. 4-Methylmuconolactone lyase (decyclizing), EC 5.5.1.1, 5.5.1.7
   H(+) + 3-methyl-cis,cis-muconate <-> 4-carboxylatomethyl-4-methylbut-2-en-1,4-olide(1-)  (intracellular)
   Genes: Bmul_3235 or Bmul_4960

2. 4-Methylcatechol:oxygen 1,2-oxidoreductase(decyclizing), EC 1.13.11.1
   2 H(+) + 3-methyl-cis,cis-muconate <-> dioxygen + 4-methylcatechol  (intracellular)
   Genes: Bmul_3237 or Bmul_4961 or Bmul_6070

3. R07665, EC 1.14.13.-
   H2O + 3-hydroxybenzyl alcohol + NAD(+) <-> H(+) + NADH(2-) + 3-phenylphenol + dioxygen  (intracellular)
   Genes: Bmul_6116

4. Toluene,NADPH:oxogen oxidoreductase (3-hydroxylating), EC 1.14.13.-
   H2O + 3-phenylphenol + NADP(+) <-> H(+) + dioxygen + NADPH + toluene  (intracellular)
   Genes: Bmul_2584

5. toluene,NADH:oxygen oxidoreductase (1,2-hydroxylating), EC 1.14.12.11
   H(+) + NADH(2-) + dioxygen + toluene <-> toluene-cis-1,2-dihydrodiol + NAD(+)  (intracellular)
   Genes: Bmul_0616 or Bmul_0617 or Bmul_3982 or Bmul_3994 or Bmul_4954 or Bmul_4955

6. 3-hydroxybenzaldehyde:NAD+ oxidoreductase, EC 1.2.1.28, 1.2.1.64
   H2O + 3-hydroxybenzaldehyde + NAD(+) <-> H(+) + H(+) + NADH(2-) + 3-hydroxybenzoate  (intracellular)
   Genes: Bmul_0715

7. 3-hydroxybenzaldehyde:NADP+ oxidoreductase, EC 1.2.1.7
   H2O + 3-hydroxybenzaldehyde + NADP(+) <-> 2 H(+) + NADPH + 3-hydroxybenzoate  (intracellular)
   Genes: Bmul_0715

8. Benzaldehyde:NAD+ oxidoreductase, EC 1.17.1.4, 1.2.1.21, 1.2.1.24, 1.2.1.28, 1.2.1.29, 1.2.1.3, 1.2.1.36, 1.2.1.39, 1.2.1.5, 1.2.1.64, 1.5.1.12
   H2O + benzaldehyde + NAD(+) <-> 2 H(+) + NADH(2-) + benzoate  (intracellular)
   Genes: Bmul_0715 or MetaCyc_GIYO_5310_MONOMER or MetaCyc_GIYO_2543_MONOMER

9. benzaldehyde:NADP+ oxidoreductase, EC 1.2.1.28, 1.2.1.5, 1.2.1.7
   H2O + benzaldehyde + NADP(+) <-> 2 H(+) + benzoate + NADPH  (intracellular)
   Genes: Bmul_0715

10. 4-hydroxybenzaldehyde:NAD+ oxidoreductase, EC 1.17.1.4, 1.2.1.28, 1.2.1.64, 1.2.1.67
   H2O + 4-hydroxybenzaldehyde + NAD(+) <-> 2 H(+) + NADH(2-) + 4-hydroxybenzoate  (intracellular)
   Genes: Bmul_0715

11. 4-Hydroxybenzaldehyde:NADP+ oxidoreductase, EC 1.2.1.-, 1.2.1.64, 1.2.1.7
   H2O + NADP(+) + 4-hydroxybenzaldehyde <-> 2 H(+) + 4-hydroxybenzoate + NADPH  (intracellular)
   Genes: Bmul_0715

12. R07663, EC 1.14.13.-
   dioxygen + toluene-4-sulfonate <-> sulfate + 4-methylphenol  (intracellular)
   Genes: Bmul_6116

13. dienelactone hydrolase, EC 3.1.1.45
   H2O + 3-Chloro-2-methyldienelactone <-> H(+) + 3-chloro-2-methyl-maleylacetate  (intracellular)
   Genes: Bmul_0184 or Bmul_4825 or Bmul_5328

14. dienelactone hydrolase, EC 3.1.1.-, 3.1.1.45
   H2O + 2-chloro-5-methyl-dienelactone <-> H(+) + 2-chloro-5-methyl-maleylacetate  (intracellular)
   Genes: Bmul_0184 or Bmul_4825 or Bmul_5328

15. muconate cycloisomerase, EC 5.5.1.1
   H(+) + 3-methyl-cis,cis-muconate <-> 4-carboxylatomethyl-3-methylbut-2-en-1,4-olide(1-)  (intracellular)
   Genes: Bmul_3235 or Bmul_4960

16. 3-methyl-5-oxo-2,5-dihydrofuran-2-acetate delta3-delat2-isomerase, EC 5.3.3.-, 5.3.3.4, 5.5.1.-
   4-carboxylatomethyl-3-methylbut-2-en-1,4-olide(1-) <-> 4-methyl-3-oxoadipate-enol-lactone  (intracellular)
   Genes: MetaCyc_GIYO_3550_MONOMER or MetaCyc_GIYO_5285_MONOMER

17. R09226, EC 3.1.1.-, 3.1.1.24
   H2O + 4-methyl-3-oxoadipate-enol-lactone <-> H(+) + 4-methyl-3-oxoadipate  (intracellular)
   Genes: MetaCyc_GIYO_3234_MONOMER

18. R05599, EC 4.2.1.-
   H2O + (E)-2-benzylidenesuccinyl-CoA(5-) <-> 2-carboxymethyl-3-hydroxyphenylpropionyl-CoA  (intracellular)
   Genes: MetaCyc_GIYO_3393_MONOMER

Subsystem: Toluene degradation